A KEGG organism pathway
Organism: Desulfobacter hydrogenophilus (Prokaryotes > Bacteria > Thermodesulfobacteriota > Desulfobacter)
Genes are placed on KEGG's reference pathway by orthology. The organism may not use every step.
Only part of this genome's gene assignments is listed here.

## Reaction sequence 1 (genes listed for only part of it)
1. Acetyl-CoA + Oxaloacetate <=> Citrate. Reaction R00351.
2. Citrate <=> Isocitrate. Citrate <=> cis-Aconitate + H2O (R01325, EC 4.2.1.3). Catalysed by aconitate hydratase A / 2-methylisocitrate dehydratase: acnA (EYB58_05965). Then: Isocitrate <=> cis-Aconitate + H2O (R01900, EC 4.2.1.3). Catalysed by aconitate hydratase A / 2-methylisocitrate dehydratase: acnA. Alternatively: Citrate <=> Isocitrate (R01324, EC 4.2.1.3). Catalysed by aconitate hydratase A / 2-methylisocitrate dehydratase: acnA.
3. Isocitrate => 2-Oxoglutarate. Isocitrate + NADP+ <=> Oxalosuccinate + NADPH + H+ (R01899, EC 1.1.1.42). Catalysed by isocitrate dehydrogenase: EYB58_06360. Then: Oxalosuccinate <=> 2-Oxoglutarate + CO2 (R00268, EC 1.1.1.42). Catalysed by isocitrate dehydrogenase: EYB58_06360. Alternatively: Isocitrate + NADP+ <=> 2-Oxoglutarate + CO2 + NADPH + H+ (R00267, EC 1.1.1.42). Catalysed by isocitrate dehydrogenase: EYB58_06360.
4. 2-Oxoglutarate + Enzyme N6-(lipoyl)lysine => [Dihydrolipoyllysine-residue succinyltransferase] S-succinyldihydrolipoyllysine. Reaction R00621 then R03316 or R01700.
5. [Dihydrolipoyllysine-residue succinyltransferase] S-succinyldihydrolipoyllysine <=> Succinyl-CoA + Enzyme N6-(dihydrolipoyl)lysine. Reaction R02570.
6. Enzyme N6-(dihydrolipoyl)lysine <=> Enzyme N6-(lipoyl)lysine. Enzyme N6-(dihydrolipoyl)lysine + NAD+ <=> Enzyme N6-(lipoyl)lysine + NADH + H+ (R07618, EC 1.8.1.4). Catalysed by dihydrolipoyl dehydrogenase: EYB58_10105, lpdA (EYB58_16375).
- Alternative to steps 4-5: 2-Oxoglutarate <=> Succinyl-CoA. 2 Reduced ferredoxin + Succinyl-CoA + CO2 + 2 H+ <=> 2 Oxidized ferredoxin + 2-Oxoglutarate + CoA (R01197, EC 1.2.7.11, 1.2.7.3). Catalysed by 2-oxoglutarate/2-oxoacid ferredoxin oxidoreductase subunit alpha: EYB58_06305, vorB (EYB58_07325), EYB58_12300, EYB58_14405; 2-oxoglutarate/2-oxoacid ferredoxin oxidoreductase subunit beta: EYB58_06310, EYB58_07330, EYB58_12305, EYB58_14400; 2-oxoglutarate ferredoxin oxidoreductase subunit delta: EYB58_06300, EYB58_07320; 2-oxoglutarate ferredoxin oxidoreductase subunit gamma: EYB58_06315, EYB58_07335.
7. Succinyl-CoA <=> Succinate. ATP + Succinate + CoA <=> ADP + Orthophosphate + Succinyl-CoA (R00405, EC 6.2.1.5). Catalysed by succinyl-CoA synthetase alpha subunit: sucD (EYB58_08050); succinyl-CoA synthetase beta subunit: EYB58_08045.
8. Succinate <=> Fumarate. Quinone + Succinate <=> Hydroquinone + Fumarate (R02164, EC 1.3.5.1). Catalysed by succinate dehydrogenase flavoprotein subunit: EYB58_08400; succinate dehydrogenase flavoprotein subunit: EYB58_13925; succinate dehydrogenase iron-sulfur subunit: EYB58_13930; succinate dehydrogenase cytochrome b subunit: EYB58_13920; succinate dehydrogenase iron-sulfur subunit: EYB58_08405; succinate dehydrogenase subunit C: EYB58_08395.
9. Fumarate <=> (S)-Malate. (S)-Malate <=> Fumarate + H2O (R01082, EC 4.2.1.2). Catalysed by fumarate hydratase, class I: EYB58_08410; fumarate hydratase, class II: fumC (EYB58_05990).
10. (S)-Malate => Oxaloacetate. Reaction R00342 or R00361.

## Further reactions
- Pyruvate <=> Acetyl-CoA. 2 Reduced ferredoxin + Acetyl-CoA + CO2 + 2 H+ <=> 2 Oxidized ferredoxin + Pyruvate + CoA (R01196, EC 1.2.7.1, 1.2.7.11). Catalysed by 2-oxoglutarate/2-oxoacid ferredoxin oxidoreductase subunit alpha: EYB58_06305, vorB, EYB58_12300, EYB58_14405; 2-oxoglutarate/2-oxoacid ferredoxin oxidoreductase subunit beta: EYB58_06310, EYB58_07330, EYB58_12305, EYB58_14400; pyruvate-ferredoxin/flavodoxin oxidoreductase: nifJ (EYB58_03930).
- Oxaloacetate => Phosphoenolpyruvate. GTP + Oxaloacetate <=> GDP + Phosphoenolpyruvate + CO2 (R00431, EC 4.1.1.32). Catalysed by phosphoenolpyruvate carboxykinase (GTP): EYB58_17915.
- Oxaloacetate => Phosphoenolpyruvate. ITP + Oxaloacetate <=> IDP + Phosphoenolpyruvate + CO2 (R00726, EC 4.1.1.32). Catalysed by phosphoenolpyruvate carboxykinase (GTP): EYB58_17915.
- Pyruvate => Oxaloacetate. ATP + Pyruvate + HCO3- <=> ADP + Orthophosphate + Oxaloacetate (R00344, EC 6.4.1.1). Catalysed by pyruvate carboxylase: EYB58_06335, EYB58_15610; pyruvate carboxylase subunit B: EYB58_20800.

Name of this pathway: Citrate cycle (TCA cycle) - Desulfobacter hydrogenophilus
KEGG pathway dhg00020
Class: Metabolism > Carbohydrate metabolism

The citrate cycle (TCA cycle, Krebs cycle) is an important aerobic pathway for the final steps of the oxidation of carbohydrates and fatty acids. The cycle starts with acetyl-CoA, the activated form of acetate, derived from glycolysis and pyruvate oxidation for carbohydrates and from beta oxidation of fatty acids. The two-carbon acetyl group in acetyl-CoA is transferred to the four-carbon compound of oxaloacetate to form the six-carbon compound of citrate. In a series of reactions two carbons in citrate are oxidized to CO2 and the reaction pathway supplies NADH for use in the oxidative phosphorylation and other metabolic processes. The pathway also supplies important precursor metabolites including 2-oxoglutarate. At the end of the cycle the remaining four-carbon part is transformed back to oxaloacetate. According to the genome sequence data, many organisms seem to lack genes for the full cycle, but contain genes for specific segments.

## Modules complete in this genome
- Pyruvate oxidation, pyruvate => acetyl-CoA (M00307)
